One subsystem of phaeogem Fistulifera solaris, a genome-scale metabolic model of Fistulifera solaris: 31 reactions and 55 genes.

1. acetoacetyl-[acyl-carrier protein] reductase
   an acetoacetyl-[acp] + NADPH + H+ => a (3R)-3-hydroxybutanoyl-[acp] + NADP+  (cytosol)
   Genes: (FisN_5Lh186 and FisN_5Hh186) or (FisN_28Hh015) or (FisN_16Lh200 and FisN_16Hh200) or (FisN_14Hh092 and FisN_14Lh092) or (FisN_18Lh113 and FisN_28Hh015 and FisN_18Hh113) or (FisN_18Hh060 and FisN_18Lh060) or (FisN_15Lh099 and FisN_15Hh099) or (FisN_25Hh091 and FisN_25Lh091)

2. (3R)-3-hydroxybutanoyl-[acyl-carrier-protein] hydratase
   a (3R)-3-hydroxybutanoyl-[acp] => H2O + a (2E)-but-2-enoyl-[acp]  (cytosol)
   Genes: FisN_2Lh227 and FisN_2Hh227

3. crotonyl-[acp] reductase
   a (2E)-but-2-enoyl-[acp] + NADH + H+ => a butanoyl-[acp] + NAD+  (cytosol)
   Genes: (FisN_1Hu384 and FisN_1Hu383) or (FisN_1Lh399 and FisN_1Hh399) or (FisN_25Lh042 and FisN_25Hh042) or (FisN_4Hh108 and FisN_4Lh108)

4. 3-oxo-hexanoyl-[acyl-carrier protein] synthase
   a butanoyl-[acp] + a malonyl-[acp] + H+ => a 3-oxohexanoyl-[acp] + CO2 + a soluble [acyl-carrier protein]  (cytosol)
   Genes: (FisN_14Hh120 and FisN_14Lh120) or (FisN_21Hh055 and FisN_21Lh055) or (FisN_17Lh241 and FisN_17Hh241) or (FisN_17Lh243 and FisN_17Hh243) or (FisN_2Lh489 and FisN_2Hh489)

5. 3-hydroxyhexanoyl-[acyl-carrier protein] reductase
   a 3-oxohexanoyl-[acp] + NADPH + H+ => a (3R)-3-hydroxyhexanoyl-[acp] + NADP+  (cytosol)
   Genes: (FisN_15Lh099 and FisN_15Hh099) or (FisN_16Lh200 and FisN_16Hh200) or (FisN_14Hh092 and FisN_14Lh092) or (FisN_28Hh015) or (FisN_25Hh091 and FisN_25Lh091) or (FisN_5Lh186 and FisN_5Hh186) or (FisN_18Lh113 and FisN_28Hh015 and FisN_18Hh113) or (FisN_18Hh060 and FisN_18Lh060)

6. 3-hydroxyacyl-[acyl-carrier-protein] dehydratase
   a (3R)-3-hydroxyhexanoyl-[acp] => a (2E)-hex-2-enoyl-[acp] + H2O  (cytosol)
   Genes: FisN_2Lh227 and FisN_2Hh227

7. trans hex-2-enoyl-[acp]-reductase
   a (2E)-hex-2-enoyl-[acp] + NADH + H+ => a hexanoyl-[acp] + NAD+  (cytosol)
   Genes: (FisN_1Hu384 and FisN_1Hu383) or (FisN_1Lh399 and FisN_1Hh399) or (FisN_25Lh042 and FisN_25Hh042) or (FisN_4Hh108 and FisN_4Lh108)

8. 3-oxo-octanoyl-[acyl-carrier protein] synthase
   a hexanoyl-[acp] + a malonyl-[acp] + H+ => a 3-oxooctanoyl-[acp] + CO2 + a soluble [acyl-carrier protein]  (cytosol)
   Genes: (FisN_21Hh055 and FisN_21Lh055) or (FisN_14Hh120 and FisN_14Lh120) or (FisN_17Lh243 and FisN_17Hh243) or (FisN_2Lh489 and FisN_2Hh489) or (FisN_17Lh241 and FisN_17Hh241)

9. 3-oxo-octanoyl-[acyl-carrier protein] reductase
   a 3-oxooctanoyl-[acp] + NADPH + H+ => a (3R)-3-hydroxyoctanoyl-[acp] + NADP+  (cytosol)
   Genes: (FisN_14Hh092 and FisN_14Lh092) or (FisN_16Lh200 and FisN_16Hh200) or (FisN_5Lh186 and FisN_5Hh186) or (FisN_15Lh099 and FisN_15Hh099) or (FisN_28Hh015) or (FisN_25Hh091 and FisN_25Lh091) or (FisN_18Lh113 and FisN_28Hh015 and FisN_18Hh113) or (FisN_18Hh060 and FisN_18Lh060)

10. 3-hydroxyacyl-[acyl-carrier-protein] dehydratase
   a (3R)-3-hydroxyoctanoyl-[acp] => a (2E)-oct-2-enoyl-[acp] + H2O  (cytosol)
   Genes: FisN_2Lh227 and FisN_2Hh227

11. trans oct-2-enoyl-[acp] reductase
   a (2E)-oct-2-enoyl-[acp] + NADH + H+ => an octanoyl-[acp] + NAD+  (cytosol)
   Genes: (FisN_1Hu384 and FisN_1Hu383) or (FisN_4Hh108 and FisN_4Lh108) or (FisN_25Lh042 and FisN_25Hh042) or (FisN_1Lh399 and FisN_1Hh399)

12. 3-oxo-decanoyl-[acyl-carrier protein] synthase
   an octanoyl-[acp] + a malonyl-[acp] + H+ => CO2 + a soluble [acyl-carrier protein] + a 3-oxodecanoyl-[acp]  (cytosol)
   Genes: (FisN_21Hh055 and FisN_21Lh055) or (FisN_14Hh120 and FisN_14Lh120) or (FisN_17Lh241 and FisN_17Hh241) or (FisN_2Lh489 and FisN_2Hh489)

13. 3-oxo-decanoyl-[acyl-carrier protein] reductase
   a 3-oxodecanoyl-[acp] + NADPH + H+ => a (3R)-3-hydroxydecanoyl-[acp] + NADP+  (cytosol)
   Genes: (FisN_5Lh186 and FisN_5Hh186) or (FisN_28Hh015) or (FisN_16Lh200 and FisN_16Hh200) or (FisN_14Hh092 and FisN_14Lh092) or (FisN_18Lh113 and FisN_28Hh015 and FisN_18Hh113) or (FisN_18Hh060 and FisN_18Lh060) or (FisN_15Lh099 and FisN_15Hh099) or (FisN_25Hh091 and FisN_25Lh091)

14. 3-hydroxyacyl-[acyl-carrier-protein] dehydratase
   a (3R)-3-hydroxydecanoyl-[acp] => a (2E)-dec-2-enoyl-[acp] + H2O  (cytosol)
   Genes: FisN_2Lh227 and FisN_2Hh227

15. trans-Δ2-decenoyl-[acp]-reductase
   a (2E)-dec-2-enoyl-[acp] + NADH + H+ => a decanoyl-[acp] + NAD+  (cytosol)
   Genes: (FisN_1Lh399 and FisN_1Hh399) or (FisN_1Hu384 and FisN_1Hu383) or (FisN_25Lh042 and FisN_25Hh042) or (FisN_4Hh108 and FisN_4Lh108)

16. 3-oxo-dodecanoyl-[acyl-carrier protein] synthase
   a decanoyl-[acp] + a malonyl-[acp] + H+ => a 3-oxododecanoyl-[acp] + CO2 + a soluble [acyl-carrier protein]  (cytosol)
   Genes: (FisN_21Hh055 and FisN_21Lh055) or (FisN_14Hh120 and FisN_14Lh120) or (FisN_2Lh489 and FisN_2Hh489) or (FisN_17Lh241 and FisN_17Hh241)

17. 3-oxo-dodecanoyl-[acyl-carrier protein] reductase
   a 3-oxododecanoyl-[acp] + NADPH + H+ => a (3R)-3-hydroxydodecanoyl-[acp] + NADP+  (cytosol)
   Genes: (FisN_14Hh092 and FisN_14Lh092) or (FisN_16Lh200 and FisN_16Hh200) or (FisN_28Hh015) or (FisN_15Lh099 and FisN_15Hh099) or (FisN_25Hh091 and FisN_25Lh091) or (FisN_5Lh186 and FisN_5Hh186) or (FisN_18Lh113 and FisN_28Hh015 and FisN_18Hh113) or (FisN_18Hh060 and FisN_18Lh060)

18. 3-hydroxyacyl-[acyl-carrier-protein] dehydratase
   a (3R)-3-hydroxydodecanoyl-[acp] => a (2E)-dodec-2-enoyl-[acp] + H2O  (cytosol)
   Genes: FisN_2Lh227 and FisN_2Hh227

19. trans dodec-2-enoyl-[acp] reductase
   a (2E)-dodec-2-enoyl-[acp] + NADH + H+ => a dodecanoyl-[acp] + NAD+  (cytosol)
   Genes: (FisN_1Hu384 and FisN_1Hu383) or (FisN_1Lh399 and FisN_1Hh399) or (FisN_25Lh042 and FisN_25Hh042) or (FisN_4Hh108 and FisN_4Lh108)

20. Dodecanoyl-[acyl-carrier-protein] hydrolase
   a dodecanoyl-[acp] + H2O => a soluble [acyl-carrier protein] + laurate + H+  (cytosol)
   Genes: FisN_19Hh184 and FisN_19Lh184

21. fatty-acid--CoA ligase (dodecanoate), peroxisomal
   laurate + CoA + ATP => lauroyl-CoA + diphosphate + AMP  (cytosol)
   Genes: (FisN_5Hh080 and FisN_5Lh080) or (FisN_9Hh201 and FisN_9Lh201) or (FisN_26Lh078 and FisN_26Hh078) or (FisN_6Lh119 and FisN_6Hh119) or (FisN_14Lh316 and FisN_14Hh316) or (FisN_9Hh213 and FisN_9Lh213) or (FisN_5Lh284 and FisN_5Hh284) or (FisN_2Lh426 and FisN_2Hh426) or (FisN_33Lh039 and FisN_33Hh039)

22. dodecanoyl-[acyl-carrier-protein]:malonyl-[acyl-carrier-protein]
   a dodecanoyl-[acp] + a malonyl-[acp] + H+ => a 3-oxotetradecanoyl-[acp] + CO2 + a soluble [acyl-carrier protein]  (cytosol)
   Genes: (FisN_21Hh055 and FisN_21Lh055) or (FisN_14Hh120 and FisN_14Lh120) or (FisN_17Lh241 and FisN_17Hh241) or (FisN_2Lh489 and FisN_2Hh489)

23. 3-oxo-meristoyl-[acyl-carrier protein] reductase
   a 3-oxotetradecanoyl-[acp] + NADPH + H+ => a (3R)-3-hydroxytetradecanoyl-[acp] + NADP+  (cytosol)
   Genes: (FisN_5Lh186 and FisN_5Hh186) or (FisN_28Hh015) or (FisN_16Lh200 and FisN_16Hh200) or (FisN_14Hh092 and FisN_14Lh092) or (FisN_18Lh113 and FisN_28Hh015 and FisN_18Hh113) or (FisN_18Hh060 and FisN_18Lh060) or (FisN_15Lh099 and FisN_15Hh099) or (FisN_25Hh091 and FisN_25Lh091)

24. 3-hydroxyacyl-[acyl-carrier-protein] dehydratase
   a (3R)-3-hydroxytetradecanoyl-[acp] => a (2E)-tetradec-2-enoyl-[acp] + H2O  (cytosol)
   Genes: FisN_2Lh227 and FisN_2Hh227

25. trans tetradec-2-enoyl-[acp] reductase
   a (2E)-tetradec-2-enoyl-[acp] + NADH + H+ => a myristoyl-[acp] + NAD+  (cytosol)
   Genes: (FisN_1Hu384 and FisN_1Hu383) or (FisN_4Hh108 and FisN_4Lh108) or (FisN_25Lh042 and FisN_25Hh042) or (FisN_1Lh399 and FisN_1Hh399)

26. 3-oxo-palmitoyl-[acyl-carrier protein] synthase
   a myristoyl-[acp] + a malonyl-[acp] + H+ => a 3-oxohexadecanoyl-[acp] + CO2 + a soluble [acyl-carrier protein]  (cytosol)
   Genes: (FisN_21Hh055 and FisN_21Lh055) or (FisN_14Hh120 and FisN_14Lh120) or (FisN_2Lh489 and FisN_2Hh489) or (FisN_17Lh241 and FisN_17Hh241)

27. 3-oxo-palmitoyl-[acyl-carrier protein] reductase
   a 3-oxohexadecanoyl-[acp] + NADPH + H+ => a (3R)-3-hydroxyhexadecanoyl-[acp] + NADP+  (cytosol)
   Genes: (FisN_16Lh200 and FisN_16Hh200) or (FisN_14Hh092 and FisN_14Lh092) or (FisN_5Lh186 and FisN_5Hh186) or (FisN_15Lh099 and FisN_15Hh099) or (FisN_28Hh015) or (FisN_25Hh091 and FisN_25Lh091) or (FisN_18Lh113 and FisN_28Hh015 and FisN_18Hh113) or (FisN_18Hh060 and FisN_18Lh060)

28. (3R)-3-hydroxypalmitoyl-[acyl-carrier protein] hydro-lyase (hexadec-2-enoyl-[acyl-carrier protein]-forming)
   a (3R)-3-hydroxyhexadecanoyl-[acp] => H2O + a (2E)-hexadec-2-enoyl-[acp]  (cytosol)
   Genes: FisN_2Lh227 and FisN_2Hh227

29. trans hexadecenoyl-[acp] reductase
   a (2E)-hexadec-2-enoyl-[acp] + NADH + H+ => a palmitoyl-[acp] + NAD+  (cytosol)
   Genes: (FisN_1Lh399 and FisN_1Hh399) or (FisN_1Hu384 and FisN_1Hu383) or (FisN_25Lh042 and FisN_25Hh042) or (FisN_4Hh108 and FisN_4Lh108)

30. fatty-acyl-ACP hydrolase
   a palmitoyl-[acp] + H2O => palmitate + a soluble [acyl-carrier protein] + H+  (cytosol)
   Genes: FisN_19Hh184 and FisN_19Lh184

31. Palmitate:CoA ligase (AMP-forming)
   palmitate + CoA + ATP => palmitoyl-CoA + diphosphate + AMP  (cytosol)
   Genes: (FisN_9Hh201 and FisN_9Lh201) or (FisN_5Hh080 and FisN_5Lh080) or (FisN_26Lh078 and FisN_26Hh078) or (FisN_14Lh316 and FisN_14Hh316) or (FisN_6Lh119 and FisN_6Hh119) or (FisN_33Lh039 and FisN_33Hh039) or (FisN_9Hh213 and FisN_9Lh213) or (FisN_2Lh426 and FisN_2Hh426) or (FisN_5Lh284 and FisN_5Hh284)

Subsystem: palmitate biosynthesis II (type II fatty acid synthase)